Trehalose biosynthesis in Enterovirga rhinocerotis

Class: Glycan biosynthesis. Proteins placed by automatic annotation (unreviewed entries).

Member: trehalose-phosphatase (EC 3.1.3.12). Genes: EV668_2578 (A0A4R7BW94)
  alpha,alpha-trehalose 6-phosphate + H2O = alpha,alpha-trehalose + phosphate [RHEA:23420]
Other members. Genes: EV668_2581 (A0A4R7C047)
